MapMan bin: Protein homeostasis > ubiquitin-proteasome system > ubiquitin-fold protein conjugation > Cullin-based ubiquitylation complexes > CUL4-DDB1 E3 ubiquitin ligase complexes > COP10-DET1 module > regulator component DET1
Species: Glycine max
Database: MapMan bin assignment (MapMan store resource 533)
Identifier: 19.2.2.8.3.3.2
Parent bin: Protein homeostasis > ubiquitin-proteasome system > ubiquitin-fold protein conjugation > Cullin-based ubiquitylation complexes > CUL4-DDB1 E3 ubiquitin ligase complexes > COP10-DET1 module

Genes assigned to this bin (5):
glyma.03g073000 glyma.13g043200 glyma.14g121600 LOC100790158 LOC100801685
